STK11
Organism: Homo sapiens
Evidence: text mining, prediction, high-throughput screens or automatic expansion of pathway diagrams; not curated as such by hand
Identifier: Q15831
Protein name: Serine/threonine-protein kinase STK11

Text-mined or predicted regulation:
1. CCND1 (G1/S-specific cyclin-D1) acts on STK11 [Sparser; PMID 28522753, 30662557]
2. SRC (Proto-oncogene tyrosine-protein kinase Src) acts on STK11 [REACH; PMID 27416781, 28625738]
3. ATR (Serine/threonine-protein kinase ATR) acts on STK11 [REACH, Sparser; PMID 25329316]
4. AURKA (Aurora kinase A) acts on STK11 [Sparser; PMID 31383005]
5. DUOX1 (Dual oxidase 1) acts on STK11 [Sparser; PMID 19274086]
6. EGF (Pro-epidermal growth factor) acts on STK11 [REACH, Sparser; PMID 19274086]
7. FGF2 (Fibroblast growth factor 2) acts on STK11 [Sparser; PMID 19274086]
8. GAST (Gastrin) acts on STK11 [REACH, Sparser; PMID 25384047]
9. GCG (Pro-glucagon) acts on STK11 [REACH; PMID 18854318]
10. HGF (Hepatocyte growth factor) acts on STK11 [REACH, Sparser; PMID 19274086]
11. IGF1 (Insulin-like growth factor 1) acts on STK11 [Sparser; PMID 19274086]
12. IL6 (Interleukin-6) acts on STK11 [REACH, RLIMS-P, Sparser; PMID 18796617]
13. INS (Insulin) acts on STK11 [REACH, Sparser; PMID 19274086]
14. KIF7 (Kinesin-like protein KIF7) acts on STK11 [REACH; PMID 32945133]
15. PDGFA (Platelet-derived growth factor subunit A) acts on STK11 [Sparser; PMID 19274086]
16. PDGFB (Platelet-derived growth factor subunit B) acts on STK11 [Sparser; PMID 19274086]
17. PDGFRA (Platelet-derived growth factor receptor alpha) acts on STK11 [Sparser; PMID 19274086]
18. PLAT (Tissue-type plasminogen activator) acts on STK11 [Sparser; PMID 19274086]
19. PRKCA (Protein kinase C alpha type) acts on STK11 [NetworKIN; PMID 17570479]
20. RHOA (Transforming protein RhoA) acts on STK11 [REACH; PMID 23539217]
21. RPS6 (Small ribosomal subunit protein eS6) acts on STK11 [REACH, Sparser; PMID 28701923]
22. STING1 (Stimulator of interferon genes protein) acts on STK11 [REACH; PMID 24119841]
23. TFRC (Transferrin receptor protein 1) acts on STK11 [REACH; PMID 21609436]
24. TNF (Tumor necrosis factor) acts on STK11 [Sparser; PMID 19274086]
25. TPR (Nucleoprotein TPR) acts on STK11 [REACH; PMID 23539217]
26. TP53 (Cellular tumor antigen p53) induces transcription of STK11 [ExTRI, PAZAR, ReMap, DoRothEA confidence B; PMID 21317932, 23995788]
27. CREBZF (CREB/ATF bZIP transcription factor) induces transcription of STK11 [ExTRI; PMID 21994947]
28. HNF4A (Hepatocyte nuclear factor 4-alpha) induces transcription of STK11 [ExTRI, PAZAR, DoRothEA confidence D; PMID 12879020]
29. Transcription factors without a cited paper, each regulates transcription of STK11: ARID2, CEBPZ, CTCFL, ELF1, ETS1, FOXP2, GABPA, KDM5B, KLF1, KLF4, KLF5, KLF9, MBD3, MNT, MYCN, MYNN, NEUROD1, NFKB1, NR2F1, PKNOX1, RELA, SMAD3, SNAI2, SP2, SREBF1, SREBF2, TEAD2, THAP1, TP63, ZBTB33, ZBTB7A, ZEB1, ZHX1, ZKSCAN1, ZNF384 [ReMap, DoRothEA confidence D]; CTCF, EGR1 [PAZAR, ReMap, DoRothEA confidence B]; E2F1 [HOCOMOCO, PAZAR, DoRothEA confidence C]; E2F4, FOS, FOXA1, FOXP1, SPI1, STAT1, TFAP2C, VDR [PAZAR, DoRothEA confidence D]; FOXK1 [JASPAR, ReMap, DoRothEA confidence C]; GATA1, TAL1 [ENCODE-proximal]; MAZ, TCF3 [ARACNe-GTEx, ReMap, DoRothEA confidence C]; TFDP1 [HOCOMOCO, JASPAR, ReMap, DoRothEA confidence C]
30. Phosphorylation at Tyr36 by SRC [REACH; PMID 28625738]; LCK [REACH, Sparser; PMID 28625738]
31. Phosphorylation at Tyr261 by SRC [REACH; PMID 27416781]
32. Phosphorylation at Ser299 by AURKA [Sparser; PMID 31383005]
33. Phosphorylation at Ser325 by RPS6KA1 [Sparser; PMID 27849007, 28522753]; CCND1 [Sparser; PMID 28522753, 30662557]; TFRC [REACH; PMID 21609436]; MAPK1 [Sparser; PMID 25679014]
34. Phosphorylation at Thr363 by PRKDC [KEA, Sparser; PMID 17570479, 12234250]; ATR [REACH, Sparser; PMID 25329316]
35. Phosphorylation at Ser404 by STK11 [BEL-Large-Corpus; PMID 19029933]
36. Phosphorylation at Ser428 by SIRT1 [REACH; PMID 27494711]; TPR [REACH; PMID 23539217]; RHOA [REACH; PMID 23539217]; STING1 [REACH; PMID 24119841]; HGF [REACH, Sparser; PMID 19274086]; INS [REACH, Sparser; PMID 19274086]; EGF [REACH, Sparser; PMID 19274086]; KIF7 [REACH; PMID 32945133]; TFRC [REACH; PMID 21609436]; GAST [REACH, Sparser; PMID 25384047]; FGF2 [Sparser; PMID 19274086]; IGF1 [Sparser; PMID 19274086]; PDGFRA [Sparser; PMID 19274086]; PDGFA [Sparser; PMID 19274086]; PDGFB [Sparser; PMID 19274086]; TNF [Sparser; PMID 19274086]; PLAT [Sparser; PMID 19274086]; DUOX1 [Sparser; PMID 19274086]; GCG [REACH; PMID 18854318]; STRADA [REACH; PMID 17482549]; RPS6 [REACH, Sparser; PMID 28701923]; IL6 [REACH, RLIMS-P, Sparser; PMID 18796617]; PRKCA [KEA; PMID 17570479]